Riboflavin/FAD biosynthesis in Thermaerobacter marianensis DSM 12885

Genome GCF_000184705.1 (Clostridia); 8 of 12 orthologous groups present.

- ribA, GTP cyclohydrolase II (COG0807; EC 3.5.4.25): TMAR_RS12250 (WP_013495833.1, 704 aa)
  GTP + 4 H2O = 2,5-diamino-6-hydroxy-4-(5-phosphoribosylamino)-pyrimidine + formate + 2 phosphate + 3 H(+)
- ArfB, 2-amino-5-formylamino-6-ribosylaminopyrimidin-4-one 5'-monophosphate deformylase (COG1402; EC 3.5.1.102): TMAR_RS03635 (WP_013495131.1, 306 aa)
  2-amino-5-formylamino-6-(5-phospho-D-ribosylamino)pyrimidin-4(3H)-one + H2O = 2,5-diamino-6-(1-D-ribosylamino)pyrimidin-4(3H)-one 5'-phosphate + formate + H(+)
- RibD1, Diaminohydroxyphosphoribosylaminopyrimidine deaminase (COG0117; EC 3.5.4.26): TMAR_RS09900 (WP_013496373.1, 427 aa)
  2,5-diamino-6-hydroxy-4-(5-phosphoribosylamino)-pyrimidine + H2O + H(+) = 5-amino-6-(5-phospho-D-ribosylamino)uracil + NH4(+)
- RibD2, 5-amino-6-(5-phosphoribosylamino)uracil reductase (COG1985; EC 1.1.1.193): TMAR_RS02255 (WP_013494856.1, 252 aa), TMAR_RS09900 (WP_013496373.1, 427 aa)
  5-amino-6-(5-phospho-D-ribitylamino)uracil + NADP(+) = 5-amino-6-(5-phospho-D-ribosylamino)uracil + NADPH + H(+)
- RibB, 3,4-dihydroxy-2-butanone 4-phosphate synthase (COG0108; EC 4.1.99.12): TMAR_RS12250 (WP_013495833.1, 704 aa)
  D-ribulose 5-phosphate = (2S)-2-hydroxy-3-oxobutyl phosphate + formate + H(+)
- RibE, 6,7-dimethyl-8-ribityllumazine synthase (COG0054; EC 2.5.1.78): TMAR_RS09895 (WP_013496372.1, 155 aa)
  (2S)-2-hydroxy-3-oxobutyl phosphate + 5-amino-6-(D-ribitylamino)uracil = 6,7-dimethyl-8-(1-D-ribityl)lumazine + phosphate + 2 H2O + H(+)
- RibC, Riboflavin synthase (COG0307; EC 2.5.1.9): TMAR_RS12250 (WP_013495833.1, 704 aa)
  2 6,7-dimethyl-8-(1-D-ribityl)lumazine + H(+) = 5-amino-6-(D-ribitylamino)uracil + riboflavin
- RibF1, FAD synthase (COG0196; EC 2.7.7.2): TMAR_RS05235 (WP_013495442.1, 327 aa)
  FMN + ATP + H(+) = FAD + diphosphate
Not found in this genome: gch3 (COG2429), RibCA (COG1731), RifK (COG1339), RibL (COG0615)
